A/V-type ATP synthase in Lentisphaeria bacterium

Genome GCA_022009855.1 (Other_Bacteria); 3 of 8 orthologous groups present.

- NtpB, Archaeal/vacuolar-type H+-ATPase subunit B/Vma2 (COG1156; EC 7.1.2.2): L6W00_10500 (UKI33804.1, 431 aa)
- NtpI, Archaeal/vacuolar-type H+-ATPase subunit I/STV1 (COG1269; EC 7.1.2.2): L6W00_06130 (UKI33072.1, 257 aa), L6W00_06140 (UKI33074.1, 181 aa), L6W00_06145 (UKI33075.1, 124 aa)
- NtpD, Archaeal/vacuolar-type H+-ATPase subunit D/Vma8 (COG1394; EC 7.1.2.2): L6W00_10505 (UKI33805.1, 205 aa)
Not found in this genome: NtpA (COG1155), NtpE (COG1390), NtpF (COG1436), NtpC (COG1527), NtpH (COG2811)
